Organism: Lentilactobacillus senioris DSM 24302 = JCM 17472. Proteins placed by automatic annotation (unreviewed entries).

Sub-pathway: CDP-diacylglycerol from sn-glycerol 3-phosphate
Step 3 of 3: phosphatidate cytidylyltransferase (EC 2.7.7.41). Genes: FC56_GL000467 (A0A0R2CQY2)
  a 1,2-diacyl-sn-glycero-3-phosphate + CTP + H(+) = a CDP-1,2-diacyl-sn-glycerol + diphosphate [RHEA:16229]

Pathway: CDP-diacylglycerol biosynthesis (phospholipid metabolism) in Lentilactobacillus senioris DSM 24302 = JCM 17472.
